Methionine biosynthesis in Jatrophihabitans telluris N237

Genome GCF_023516435.1 (Actinomycetota); 6 of 10 orthologous groups present.

- ThrA, Homoserine dehydrogenase (COG0460; EC 1.1.1.3): M6D93_RS07555 (WP_249773746.1, 442 aa)
  (1) L-homoserine + NAD(+) = L-aspartate 4-semialdehyde + NADH + H(+). (2) L-homoserine + NADP(+) = L-aspartate 4-semialdehyde + NADPH + H(+)
- MetC, Cystathionine gamma-synthase (COG0626; EC 2.5.1.48): M6D93_RS02820 (WP_249772828.1, 376 aa), M6D93_RS05420 (WP_249773342.1, 385 aa)
  O-succinyl-L-homoserine + L-cysteine = L,L-cystathionine + succinate + H(+)
- MetE, Methionine synthase II (cobalamin-independent) (COG0620; EC 2.1.1.14): M6D93_RS07935 (WP_249773820.1, 340 aa)
  5-methyltetrahydropteroyltri-L-glutamate + L-homocysteine = tetrahydropteroyltri-L-glutamate + L-methionine
- MetH1, Methionine synthase I (cobalamin-dependent), methyltransferase domain (COG0646; EC 2.1.1.13): M6D93_RS09975 (WP_249768980.1, 1190 aa)
  (6S)-5-methyl-5,6,7,8-tetrahydrofolate + L-homocysteine = (6S)-5,6,7,8-tetrahydrofolate + L-methionine
- MetH2, Methionine synthase I, cobalamin-binding domain (COG1410; EC 2.1.1.13): M6D93_RS09975 (WP_249768980.1, 1190 aa)
  (6S)-5-methyl-5,6,7,8-tetrahydrofolate + L-homocysteine = (6S)-5,6,7,8-tetrahydrofolate + L-methionine
- MetK, S-adenosylmethionine synthetase (COG0192; EC 2.5.1.6): M6D93_RS08690 (WP_283818662.1, 398 aa)
  L-methionine + ATP + H2O = S-adenosyl-L-methionine + phosphate + diphosphate
Not found in this genome: MetA (COG1897), MET2 (COG2021), MET17 (COG2873), MetK2 (COG1812)
